Fatty acid biosynthesis in Aquipseudomonas guryensis

Class: Lipid metabolism. Proteins placed by automatic annotation (unreviewed entries).

Member: enoyl-[acyl-carrier-protein] reductase (NADH) (EC 1.3.1.9). Genes: H3H45_16740 (A0A7W4DE27)
  a 2,3-saturated acyl-[ACP] + NAD(+) = a (2E)-enoyl-[ACP] + NADH + H(+) [RHEA:10240]
Member: 3-hydroxyacyl-[acyl-carrier-protein] dehydratase (EC 4.2.1.59); trans-2-decenoyl-[acyl-carrier-protein] isomerase (EC 5.3.3.14). Genes: fabA (H3H45_19490, A0A7W4DF30)
  a (3R)-hydroxyacyl-[ACP] = a (2E)-enoyl-[ACP] + H2O [RHEA:13097]
  (3R)-hydroxydecanoyl-[ACP] = (2E)-decenoyl-[ACP] + H2O [RHEA:41860]
  (2E)-decenoyl-[ACP] = (3Z)-decenoyl-[ACP] [RHEA:23568]
Member: 3-oxoacyl-[acyl-carrier-protein] reductase (EC 1.1.1.100). Genes: fabG (H3H45_16345, A0A7W4DDY8)
  a (3R)-hydroxyacyl-[ACP] + NADP(+) = a 3-oxoacyl-[ACP] + NADPH + H(+) [RHEA:17397]
Member: beta-ketoacyl-[acyl-carrier-protein] synthase I (EC 2.3.1.41). Genes: fabB (H3H45_13025, A0A7W4DCN0), fabB (H3H45_19495, A0A7W4DF55)
  a fatty acyl-[ACP] + malonyl-[ACP] + H(+) = a 3-oxoacyl-[ACP] + holo-[ACP] + CO2 [RHEA:22836]
  (3Z)-decenoyl-[ACP] + malonyl-[ACP] + H(+) = 3-oxo-(5Z)-dodecenoyl-[ACP] + holo-[ACP] + CO2 [RHEA:54940]
Member: beta-ketoacyl-[acyl-carrier-protein] synthase I (EC 2.3.1.41); beta-ketoacyl-[acyl-carrier-protein] synthase II (EC 2.3.1.179). Genes: fabF (H3H45_16355, A0A7W4DE39)
  a fatty acyl-[ACP] + malonyl-[ACP] + H(+) = a 3-oxoacyl-[ACP] + holo-[ACP] + CO2 [RHEA:22836]
  (9Z)-hexadecenoyl-[ACP] + malonyl-[ACP] + H(+) = 3-oxo-(11Z)-octadecenoyl-[ACP] + holo-[ACP] + CO2 [RHEA:55040]
Other members. Genes: H3H45_02800 (A0A7W4D8W1), H3H45_02815 (A0A7W4D9D7), H3H45_13060 (A0A7W4DCU8), H3H45_13270 (A0A7W4DCW8), acpP (H3H45_16350, A0A7W4DDZ3), H3H45_12770 (A0A7W4H3Y4), H3H45_12775 (A0A7W4H435)
